Organism: Aegilops tauschii
Source: MapMan bin assignment (PLAZA 5.0)

SYP1-group component (9):
AET5Gv20991700, AET6Gv20456700, AET2Gv20465800, AET5Gv20111900, AET2Gv20555000, AET5Gv20261700, AET4Gv20138400, AET7Gv20884000, AET6Gv20377600

SYP2-group component (2):
AET3Gv20398600, AET6Gv20687700

SYP3-group component (1):
AET3Gv20262600

SYP4-group component (1):
AET7Gv20108100

SYP8-group component (1):
AET2Gv20833500

MapMan bin: Vesicle trafficking > post-Golgi trafficking > target membrane fusion > membrane fusion complexes > Qa-type SNARE components
Identifier: 22.3.5.1.1
Parent bin: Vesicle trafficking > post-Golgi trafficking > target membrane fusion > membrane fusion complexes
Child terms with annotated genes: Vesicle trafficking > post-Golgi trafficking > target membrane fusion > membrane fusion complexes > Qa-type SNARE components > SYP1-group component (9); Vesicle trafficking > post-Golgi trafficking > target membrane fusion > membrane fusion complexes > Qa-type SNARE components > SYP2-group component (2); Vesicle trafficking > post-Golgi trafficking > target membrane fusion > membrane fusion complexes > Qa-type SNARE components > SYP3-group component (1); Vesicle trafficking > post-Golgi trafficking > target membrane fusion > membrane fusion complexes > Qa-type SNARE components > SYP4-group component (1); Vesicle trafficking > post-Golgi trafficking > target membrane fusion > membrane fusion complexes > Qa-type SNARE components > SYP8-group component (1)
